Organism: Glycine max. Proteins placed by automatic annotation (unreviewed entries).

Sub-pathway: 4-methyl-5-(2-phosphoethyl)-thiazole from 5-(2-hydroxyethyl)-4-methylthiazole
Step 1 of 1: hydroxyethylthiazole kinase (EC 2.7.1.50). Genes: LOC100786113 (I1LAK9)
  5-(2-hydroxyethyl)-4-methylthiazole + ATP = 4-methyl-5-(2-phosphooxyethyl)-thiazole + ADP + H(+) [RHEA:24212]

Sub-pathway: thiamine diphosphate from thiamine
Step 1 of 1: thiamine diphosphokinase (EC 2.7.6.2). Genes: C6TER0, GLYMA_03G213500 (K7KGB3)
  thiamine + ATP = thiamine diphosphate + AMP + H(+) [RHEA:11576]

Sub-pathway: thiamine phosphate from 4-amino-2-methyl-5-diphosphomethylpyrimidine and 4-methyl-5-(2-phosphoethyl)-thiazole
Step 1 of 1: thiamine phosphate synthase (EC 2.5.1.3); hydroxymethylpyrimidine kinase (EC 2.7.1.49). Genes: LOC100817332 (A0A0R0H690)
  4-methyl-5-(2-phosphooxyethyl)-thiazole + 4-amino-2-methyl-5-(diphosphooxymethyl)pyrimidine + H(+) = thiamine phosphate + diphosphate [RHEA:22328]
  2-(2-carboxy-4-methylthiazol-5-yl)ethyl phosphate + 4-amino-2-methyl-5-(diphosphooxymethyl)pyrimidine + 2 H(+) = thiamine phosphate + CO2 + diphosphate [RHEA:47848]
  2-[(2R,5Z)-2-carboxy-4-methylthiazol-5(2H)-ylidene]ethyl phosphate + 4-amino-2-methyl-5-(diphosphooxymethyl)pyrimidine + 2 H(+) = thiamine phosphate + CO2 + diphosphate [RHEA:47844]
  4-amino-5-hydroxymethyl-2-methylpyrimidine + ATP = 4-amino-2-methyl-5-(phosphooxymethyl)pyrimidine + ADP + H(+) [RHEA:23096]
Step 1 of 1: thiamine phosphate synthase (EC 2.5.1.3); hydroxymethylpyrimidine kinase (EC 2.7.1.49). Genes: LOC100811722 (I1KUN6)
  2-(2-carboxy-4-methylthiazol-5-yl)ethyl phosphate + 4-amino-2-methyl-5-(diphosphooxymethyl)pyrimidine + 2 H(+) = thiamine phosphate + CO2 + diphosphate [RHEA:47848]
  2-[(2R,5Z)-2-carboxy-4-methylthiazol-5(2H)-ylidene]ethyl phosphate + 4-amino-2-methyl-5-(diphosphooxymethyl)pyrimidine + 2 H(+) = thiamine phosphate + CO2 + diphosphate [RHEA:47844]
  4-methyl-5-(2-phosphooxyethyl)-thiazole + 4-amino-2-methyl-5-(diphosphooxymethyl)pyrimidine + H(+) = thiamine phosphate + diphosphate [RHEA:22328]
  4-amino-5-hydroxymethyl-2-methylpyrimidine + ATP = 4-amino-2-methyl-5-(phosphooxymethyl)pyrimidine + ADP + H(+) [RHEA:23096]

Not placed at a step:
Other members. Genes: LOC100795320 (A0A2K7FL70)

Pathway: thiamine diphosphate biosynthesis (cofactor biosynthesis) in Glycine max.
